A KEGG organism pathway
Organism: Paraburkholderia kirstenboschensis (Prokaryotes > Bacteria > Betaproteobacteria > Paraburkholderia)
Projected from a reference pathway through KEGG orthologs, so not all of it need apply to this organism.

[Reactions]
- di-trans,poly-cis-Undecaprenyl diphosphate => di-trans,poly-cis-Undecaprenyl phosphate. di-trans,poly-cis-Undecaprenyl diphosphate + H2O <=> di-trans,poly-cis-Undecaprenyl phosphate + Orthophosphate (R05627, EC 3.6.1.27). Catalysed by undecaprenyl-diphosphatase: RW095_00685, RW095_01815, RW095_24160, RW095_31155; undecaprenyl-diphosphatase: RW095_00600, RW095_02525, RW095_05370.

This pathway is Teichoic acid biosynthesis - Paraburkholderia kirstenboschensis.
KEGG pathway pkf00552
Class: Metabolism > Glycan biosynthesis and metabolism
